Organism: Oryza australiensis

Inferred computationally, by protein orthology, from the curated rice pathway; names of forms and residue numbers follow that pathway's proteins.

Steps:

Step 1. Conversion of Glu-6P into Inositol-3P
Reaction: Glc6P -> I3P
Takes place in: cytosol
Enzyme or catalyst: Homologues of MIPS1, inositol-3-phosphate synthase activity (EC 5.5.1.4)
Where:
  Glc6P = D-glucopyranose 6-phosphate
  I3P = 1D-myo-inositol 3-phosphate
  Homologues of MIPS1 = any of AuLcomp2499_c0_seq1, AuLcomp2498_c0_seq1
Leads on, in another pathway, to: Conversion of Inositol-3P into InsP2

Genes (2): AuLcomp2498_c0_seq1, AuLcomp2499_c0_seq1

Pathway: Myo-inositol biosynthesis
Plant Reactome R-OAU-1119378; GO: inositol biosynthetic process (GO:0006021)

Parent pathway: Secondary metabolism